# Carbon fixation in photosynthetic organisms - Micromonospora aurantiaca
KEGG pathway mau00710
Organism: Micromonospora aurantiaca (Prokaryotes > Bacteria > Actinomycetota > Micromonospora)
The steps and any description are KEGG's general ones. This genome's genes are matched to them by orthology.
Class: Metabolism > Energy metabolism

CAM (Crassulacean acid metabolism), dark (module M00168, complete in this genome):
(1) Phosphoenolpyruvate + CO2 => Oxaloacetate. Orthophosphate + Oxaloacetate <=> H2O + Phosphoenolpyruvate + CO2 (R00345, EC 4.1.1.31). Catalysed by phosphoenolpyruvate carboxylase: Micau_0880.
(2) Oxaloacetate => (S)-Malate. (S)-Malate + NAD+ <=> Oxaloacetate + NADH + H+ (R00342, EC 1.1.1.37). Catalysed by malate dehydrogenase: Micau_5383.

Reductive pentose phosphate cycle (Calvin cycle) (module M00165, partly present):
(1) CO2 + D-Ribulose 1,5-bisphosphate => 3-Phospho-D-glycerate. Reaction R00024. No gene is listed for this step.
(2) 3-Phospho-D-glycerate => 3-Phospho-D-glyceroyl phosphate. ATP + 3-Phospho-D-glycerate <=> ADP + 3-Phospho-D-glyceroyl phosphate (R01512, EC 2.7.2.3). Catalysed by phosphoglycerate kinase: Micau_4336.
(3) 3-Phospho-D-glyceroyl phosphate => D-Glyceraldehyde 3-phosphate. D-Glyceraldehyde 3-phosphate + Orthophosphate + NAD+ <=> 3-Phospho-D-glyceroyl phosphate + NADH + H+ (R01061, EC 1.2.1.12). Catalysed by glyceraldehyde 3-phosphate dehydrogenase (phosphorylating): Micau_4337.
(4) D-Glyceraldehyde 3-phosphate <=> Glycerone phosphate (R01015, EC 5.3.1.1). Catalysed by triosephosphate isomerase (TIM): Micau_4335.
(5) D-Glyceraldehyde 3-phosphate + Glycerone phosphate => D-Fructose 1,6-bisphosphate. D-Fructose 1,6-bisphosphate <=> Glycerone phosphate + D-Glyceraldehyde 3-phosphate (R01068, EC 4.1.2.13). Catalysed by fructose-bisphosphate aldolase, class II: Micau_0186.
(6) D-Fructose 1,6-bisphosphate => D-Fructose 6-phosphate. D-Fructose 1,6-bisphosphate + H2O <=> D-Fructose 6-phosphate + Orthophosphate (R00762, EC 3.1.3.11). Catalysed by fructose-1,6-bisphosphatase II: Micau_0870.
(7) D-Fructose 6-phosphate + D-Glyceraldehyde 3-phosphate <=> D-Erythrose 4-phosphate + D-Xylulose 5-phosphate (R01067, EC 2.2.1.1). Catalysed by transketolase: Micau_3298, Micau_6160, Micau_6161, Micau_4327.
(8) D-Erythrose 4-phosphate + Glycerone phosphate => Sedoheptulose 1,7-bisphosphate. Sedoheptulose 1,7-bisphosphate <=> Glycerone phosphate + D-Erythrose 4-phosphate (R01829, EC 4.1.2.13). Catalysed by fructose-bisphosphate aldolase, class II: Micau_0186.
(9) From the product of step 7: D-Erythrose 4-phosphate + D-Fructose 6-phosphate => Sedoheptulose 7-phosphate + D-Glyceraldehyde 3-phosphate. Sedoheptulose 7-phosphate + D-Glyceraldehyde 3-phosphate <=> D-Erythrose 4-phosphate + D-Fructose 6-phosphate (R08575, EC 2.2.1.2). Catalysed by transaldolase: Micau_4328.
(10) From the product of step 8: Sedoheptulose 1,7-bisphosphate => Sedoheptulose 7-phosphate. Reaction R01845. No gene is listed for this step.
(11) Sedoheptulose 7-phosphate + D-Glyceraldehyde 3-phosphate <=> D-Ribose 5-phosphate + D-Xylulose 5-phosphate (R01641, EC 2.2.1.1). Catalysed by transketolase: Micau_3298, Micau_6160, Micau_6161, Micau_4327.
(12) D-Ribose 5-phosphate <=> D-Ribulose 5-phosphate (R01056, EC 5.3.1.6). Catalysed by ribose 5-phosphate isomerase B: Micau_4925.
(13) From the product of step 11: D-Xylulose 5-phosphate => D-Ribulose 5-phosphate. D-Ribulose 5-phosphate <=> D-Xylulose 5-phosphate (R01529, EC 5.1.3.1). Catalysed by ribulose-phosphate 3-epimerase: Micau_2354.
(14) D-Ribulose 5-phosphate => D-Ribulose 1,5-bisphosphate. Reaction R01523. No gene is listed for this step.

Further reactions:
Pyruvate => Phosphoenolpyruvate. ATP + Pyruvate + Orthophosphate <=> AMP + Phosphoenolpyruvate + Diphosphate (R00206, EC 2.7.9.1). Catalysed by pyruvate, orthophosphate dikinase: Micau_2391, Micau_4812.

Modules complete in this genome:
CAM (Crassulacean acid metabolism), dark (M00168)
